Organism: Oryza sativa Japonica Group
Source: MapMan bin assignment (MapMan store resource 541)

Lysine acetyltransferase (1):
SNAT1

MapMan bin: Photosynthesis > photophosphorylation > photosystem II > photosynthetic acclimation > regulatory acetylation
Identifier: 1.1.1.5.2
Parent bin: Photosynthesis > photophosphorylation > photosystem II > photosynthetic acclimation
Child terms with annotated genes: Photosynthesis > photophosphorylation > photosystem II > photosynthetic acclimation > regulatory acetylation > lysine acetyltransferase (NSI) (1)
